RNA processing > pre-mRNA splicing > U1/U2/U4/U5-associated Sm accessory ribonucleoprotein complex > component Sm-G
Acer truncatum, MapMan bin assignment (PLAZA 5.0)

Identifier: 16.2.2.7
Parent bin: RNA processing > pre-mRNA splicing > U1/U2/U4/U5-associated Sm accessory ribonucleoprotein complex

Genes assigned to this bin (1):
- Atru.chr8.1475
